Oxylipin biosynthesis in Brassica napus

Class: Lipid metabolism. Proteins placed by automatic annotation (unreviewed entries).

Other members. Genes: Q8GV01, Q8GV02, BnaA07g24860D (GSBRNA2T00124394001, A0A078F2V2), BnaA07g24960D (GSBRNA2T00124407001, A0A078F2W3), BnaA02g13230D (GSBRNA2T00070173001, A0A078FE57), BnaA02g11430D (GSBRNA2T00090867001, A0A078FTS5), BnaA09g45010D (GSBRNA2T00016257001, A0A078G5L6), BnaC06g26670D (GSBRNA2T00041561001, A0A078GUR7), BnaC05g30190D (GSBRNA2T00065724001, A0A078HKY0), BnaA01g21450D (GSBRNA2T00076771001, A0A078HY96), BnaC01g31590D (GSBRNA2T00083734001, A0A078I623), BnaA02g16020D (GSBRNA2T00093927001, A0A078ILA7), BnaC02g45800D (GSBRNA2T00003836001, A0A078INS8), BnaA07g38540D (GSBRNA2T00030462001, A0A078J4D5), BnaA07g38550D (GSBRNA2T00030463001, A0A078J7I5), BnaA01g36630D (GSBRNA2T00040971001, A0A078JA01), BnaC08g48320D (GSBRNA2T00042422001, A0A078JGP1)
